Coenzyme F420 biosynthesis in Streptosporangium sandarakinum

Class: Cofactor biosynthesis. Proteins placed by automatic annotation (unreviewed entries).

Member: phosphoenolpyruvate guanylyltransferase (EC 2.7.7.105). Genes: fbiD (HDA43_004520, A0A852V1H3)
  phosphoenolpyruvate + GTP + H(+) = enolpyruvoyl-2-diphospho-5'-guanosine + diphosphate [RHEA:30519]
